Oxidative phosphorylation in Amantichitinum ursilacus

Class: Energy metabolism. Proteins placed by automatic annotation (unreviewed entries).

Member: cytochrome-c oxidase (EC 7.1.1.9). Genes: WG78_00490 (A0A0N0GQV6), ctaD_1 (WG78_18180, A0A0N0XIW6), ctaD_2 (WG78_20445, A0A0N1JR90)
  4 Fe(II)-[cytochrome c] + O2 + 8 H(+)(in) = 4 Fe(III)-[cytochrome c] + 2 H2O + 4 H(+)(out) [RHEA:11436]
Other members. Genes: ccoP (WG78_00475, A0A0N0GQV7)
